One subsystem of EMBL GEMs Lentibacillus amyloliquefaciens LAM0015, a genome-scale metabolic model of Lentibacillus amyloliquefaciens LAM0015: 3 reactions and 2 genes.
The model file names no subsystems; reactions are grouped by the subsystem or pathway that their identifiers have in BiGG, VMH, KEGG or MetaCyc, so a group may be only a fragment of its pathway.

- Dihydroneopterin → Glycolaldehyde + 2 Amino 4 hydroxy 6 hydroxymethyl 7 8 dihydropteridine in the cytosol. Dihydroneopterin aldolase, encoded by WP_068446174.1.
- 4-Aminobenzoate + 2 Amino 4 hydroxy 6 hydroxymethyl 7 8 dihydropteridine → Dihydropteroate + H2O in the cytosol. Dihydropteroate synthase, encoded by WP_068446176.1.
- Chorismate + Ammonium → 4-amino-4-deoxychorismate + H2O in the cytosol. PABB (EC 2.6.1.85), no gene assigned.

Genes: WP_068446174.1, WP_068446176.1

Subsystem: Folate biosynthesis